Organism: Mycobacterium kyorinense. Proteins placed by automatic annotation (unreviewed entries).

Sub-pathway: succinyl-CoA from 2-oxoglutarate (dehydrogenase route)
Step 1 of 1: dihydrolipoyllysine-residue succinyltransferase (EC 2.3.1.61); oxoglutarate dehydrogenase (succinyl-transferring) (EC 1.2.4.2); 2-hydroxy-3-oxoadipate synthase (EC 2.2.1.5); 2-oxoglutarate decarboxylase (EC 4.1.1.71). Genes: kgd (AWC14_06740, A0A1X1XUJ4)
  N(6)-[(R)-dihydrolipoyl]-L-lysyl-[protein] + succinyl-CoA = N(6)-[(R)-S(8)-succinyldihydrolipoyl]-L-lysyl-[protein] + CoA [RHEA:15213]
  N(6)-[(R)-lipoyl]-L-lysyl-[protein] + 2-oxoglutarate + H(+) = N(6)-[(R)-S(8)-succinyldihydrolipoyl]-L-lysyl-[protein] + CO2 [RHEA:12188]
  glyoxylate + 2-oxoglutarate + H(+) = 2-hydroxy-3-oxoadipate + CO2 [RHEA:14341]
  2-oxoglutarate + H(+) = succinate semialdehyde + CO2 [RHEA:10524]

Sub-pathway: succinate from succinyl-CoA (ligase route)
Step 1 of 1: succinate--CoA ligase (ADP-forming) (EC 6.2.1.5); succinate--CoA ligase (GDP-forming) (EC 6.2.1.4). Genes: sucC (AWC14_05650, A0A1X1XVN0), sucD (AWC14_05655, A0A1X1XVS6)
  succinate + ATP + CoA = succinyl-CoA + ADP + phosphate [RHEA:17661]
  GTP + succinate + CoA = succinyl-CoA + GDP + phosphate [RHEA:22120]

Sub-pathway: fumarate from succinate (eukaryal route)
Step 1 of 1: succinate dehydrogenase (EC 1.3.5.1). Genes: AWC14_00590 (A0A1X1XJ07)
  a quinone + succinate = fumarate + a quinol [RHEA:40523]

Sub-pathway: (S)-malate from fumarate
Step 1 of 1: fumarate hydratase (EC 4.2.1.2). Genes: aspA (AWC14_07595, A0A1X1XT32)
  (S)-malate = fumarate + H2O [RHEA:12460]

Sub-pathway: oxaloacetate from (S)-malate (quinone route)
Step 1 of 1: malate dehydrogenase (quinone) (EC 1.1.5.4). Genes: mqo (AWC14_22750, A0A1X1YBW4)
  (S)-malate + a quinone = a quinol + oxaloacetate [RHEA:46012]

Sub-pathway: isocitrate from oxaloacetate
Step 1 of 2: citrate synthase (unknown stereospecificity) (EC 2.3.3.16); citrate (Si)-synthase (EC 2.3.3.1). Genes: AWC14_26980 (A0A1X1Y342), AWC14_22585 (A0A1X1YD29)
  oxaloacetate + acetyl-CoA + H2O = citrate + CoA + H(+) [RHEA:16845]
Step 2 of 2: aconitate hydratase (EC 4.2.1.3); 2-methylisocitrate dehydratase (EC 4.2.1.99). Genes: acnA (AWC14_16540, A0A1X1XD67)
  citrate = D-threo-isocitrate [RHEA:10336]
  (2S,3R)-3-hydroxybutane-1,2,3-tricarboxylate = 2-methyl-cis-aconitate + H2O [RHEA:17941]

Not placed at a step:
Other members. Genes: AWC14_26995 (A0A1X1Y2R2)

Pathway: tricarboxylic acid cycle (carbohydrate metabolism) in Mycobacterium kyorinense.
